A KEGG organism pathway
Organism: Kosakonia styphnolobii (Prokaryotes > Bacteria > Enterobacteria > Kosakonia)
Genes are placed on KEGG's reference pathway by orthology. The organism may not use every step.
Only part of this genome's gene assignments is listed here.

[Reaction sequence 1 (genes listed for only part of it)]
1. D-Fructose 6-phosphate => D-Glucosamine 6-phosphate. L-Glutamine + D-Fructose 6-phosphate <=> L-Glutamate + D-Glucosamine 6-phosphate (R00768, EC 2.6.1.16). Catalysed by glutamine---fructose-6-phosphate transaminase (isomerizing): glmS (Q5705_06875).
2. D-Glucosamine 6-phosphate <=> alpha-D-Glucosamine 1-phosphate. Reaction R02060.
3. alpha-D-Glucosamine 1-phosphate => N-Acetyl-alpha-D-glucosamine 1-phosphate. Acetyl-CoA + alpha-D-Glucosamine 1-phosphate <=> CoA + N-Acetyl-alpha-D-glucosamine 1-phosphate (R05332, EC 2.3.1.157). Catalysed by bifunctional UDP-N-acetylglucosamine pyrophosphorylase / glucosamine-1-phosphate N-acetyltransferase: glmU (Q5705_06880).
4. N-Acetyl-alpha-D-glucosamine 1-phosphate => UDP-N-acetyl-alpha-D-glucosamine. UTP + N-Acetyl-alpha-D-glucosamine 1-phosphate <=> Diphosphate + UDP-N-acetyl-alpha-D-glucosamine (R00416, EC 2.7.7.23). Catalysed by bifunctional UDP-N-acetylglucosamine pyrophosphorylase / glucosamine-1-phosphate N-acetyltransferase: glmU.
5. UDP-N-acetyl-alpha-D-glucosamine => UDP-N-acetyl-3-(1-carboxyvinyl)-D-glucosamine. Phosphoenolpyruvate + UDP-N-acetyl-alpha-D-glucosamine <=> UDP-N-acetyl-3-(1-carboxyvinyl)-D-glucosamine + Orthophosphate (R00660, EC 2.5.1.7). Catalysed by UDP-N-acetylglucosamine 1-carboxyvinyltransferase: murA (Q5705_13695).
6. UDP-N-acetyl-3-(1-carboxyvinyl)-D-glucosamine => UDP-N-acetylmuramate. Reaction R03191 or R03192.

[Further reactions]
- 1,6-Anhydro-N-acetyl-beta-muramate => N-Acetylmuramic acid 6-phosphate. ATP + 1,6-Anhydro-N-acetyl-beta-muramate + H2O <=> ADP + N-Acetylmuramic acid 6-phosphate (R12755, EC 2.7.1.170). Catalysed by anhydro-N-acetylmuramic acid kinase: anmK (Q5705_01330).
- alpha-D-Glucose 6-phosphate <=> D-Glucose 1-phosphate. D-Glucose 1-phosphate <=> alpha-D-Glucose 6-phosphate (R00959, EC 5.4.2.2). Catalysed by phosphoglucomutase: pgm (Q5705_07225).
- UDP-glucose => UDP-glucuronate. UDP-glucose + H2O + 2 NAD+ <=> UDP-glucuronate + 2 NADH + 2 H+ (R00286, EC 1.1.1.22). Catalysed by UDPglucose 6-dehydrogenase: ugd (Q5705_03655).
- D-Mannose 1-phosphate <=> GDP-mannose. GTP + D-Mannose 1-phosphate <=> Diphosphate + GDP-mannose (R00885, EC 2.7.7.13). Catalysed by mannose-1-phosphate guanylyltransferase: cpsB (Q5705_03765).
- UDP-glucose <=> UDP-alpha-D-galactose (R00291, EC 5.1.3.2). Catalysed by UDP-glucose 4-epimerase: galE (Q5705_07480).
- UDP-N-acetyl-alpha-D-glucosamine <=> UDP-N-acetyl-D-mannosamine (R00420, EC 5.1.3.14). Catalysed by UDP-N-acetylglucosamine 2-epimerase (non-hydrolysing): wecB (Q5705_18930).
- N-Acetyl-D-glucosamine 6-phosphate => D-Glucosamine 6-phosphate. N-Acetyl-D-glucosamine 6-phosphate + H2O <=> D-Glucosamine 6-phosphate + Acetate (R02059, EC 3.5.1.25). Catalysed by N-acetylglucosamine-6-phosphate deacetylase: nagA (Q5705_07170).
- N-Acetyl-D-glucosamine => N-Acetyl-D-glucosamine 6-phosphate. Protein N(pi)-phospho-L-histidine + N-Acetyl-D-glucosamine <=> Protein histidine + N-Acetyl-D-glucosamine 6-phosphate (R05199, EC 2.7.1.193). Catalysed by sugar PTS system EIIA component: crr (Q5705_14695); N-acetylglucosamine PTS system EIICBA or EIICB component: nagE (Q5705_07180).
- N-Acetylmuramate => N-Acetylmuramic acid 6-phosphate. N-Acetylmuramate + Protein N(pi)-phospho-L-histidine <=> N-Acetylmuramic acid 6-phosphate + Protein histidine (R08559, EC 2.7.1.192). Catalysed by sugar PTS system EIIA component: crr.
- D-Glucose 1-phosphate <=> ADP-glucose. ATP + D-Glucose 1-phosphate <=> Diphosphate + ADP-glucose (R00948, EC 2.7.7.27). Catalysed by glucose-1-phosphate adenylyltransferase: glgC (Q5705_05335).
- D-Mannose => D-Mannose 6-phosphate. Protein N(pi)-phospho-L-histidine + D-Mannose <=> Protein histidine + D-Mannose 6-phosphate (R02630, EC 2.7.1.191). Catalysed by mannose PTS system EIIAB component: manX (Q5705_15695).
- D-Glucose => alpha-D-Glucose 6-phosphate. Protein N(pi)-phospho-L-histidine + D-Glucose <=> Protein histidine + alpha-D-Glucose 6-phosphate (R02738, EC 2.7.1.199). Catalysed by sugar PTS system EIIA component: crr; glucose PTS system EIICB or EIICBA component: ptsG (Q5705_00325); maltose/glucose PTS system EIICB component: malX (Q5705_01430); glucose PTS system EIICBA or EIICB component: Q5705_10180.
- N-Acetyl-D-galactosamine => N-Acetyl-D-galactosamine 6-phosphate. N-Acetyl-D-galactosamine + Protein N(pi)-phospho-L-histidine <=> N-Acetyl-D-galactosamine 6-phosphate + Protein histidine (R08366, EC 2.7.1.-). Catalysed by N-acetylgalactosamine PTS system EIIB component: agaV (Q5705_13950); N-acetylgalactosamine PTS system EIIC component: agaW (Q5705_13945); N-acetylgalactosamine PTS system EIID component: agaE (Q5705_13940).

Name of this pathway: Amino sugar and nucleotide sugar metabolism - Kosakonia styphnolobii
KEGG pathway ksy00520
Class: Metabolism > Glycan biosynthesis and metabolism

[Modules complete in this genome]
- UDP-Glc biosynthesis, Glc => UDP-Glc (M00549)
- UDP-GlcNAc biosynthesis, prokaryotes, Fru-6P => UDP-GlcNAc (M00909)
- UDP-MurNAc biosynthesis, Fru-6P => UDP-MurNAc (M00995)
- GDP-Man biosynthesis, Fru-6P => GDP-Man (M01000)
